Organism: Seongchinamella unica. Proteins placed by automatic annotation (unreviewed entries).

Member: anhydro-N-acetylmuramic acid kinase (EC 2.7.1.170). Genes: anmK (E2F43_17745, A0A4R5LMZ8)
  1,6-anhydro-N-acetyl-beta-muramate + ATP + H2O = N-acetyl-D-muramate 6-phosphate + ADP + H(+) [RHEA:24952]
Member: UDP-N-acetylmuramate L-alanyl-gamma-D-glutamyl-meso-2,6-diaminoheptanedioate ligase (EC 6.3.2.45). Genes: mpl (E2F43_13675, A0A4V2ZX29)
  UDP-N-acetyl-alpha-D-muramate + L-alanyl-gamma-D-glutamyl-meso-2,6-diaminopimelate + ATP = UDP-N-acetyl-alpha-D-muramoyl-L-alanyl-gamma-D-glutamyl-meso-2,6-diaminopimelate + ADP + phosphate + H(+) [RHEA:29563]

Pathway: peptidoglycan recycling (cell wall biogenesis) in Seongchinamella unica.
